Chorismate biosynthesis in Paracoccus seriniphilus

Class: Metabolic intermediate biosynthesis. Proteins placed by automatic annotation (unreviewed entries).

Sub-pathway: chorismate from D-erythrose 4-phosphate and phosphoenolpyruvate
Step 2 of 7: 3-dehydroquinate synthase (EC 4.2.3.4). Genes: aroB (SAMN05444959_108114, A0A239PWL0)
  7-phospho-2-dehydro-3-deoxy-D-arabino-heptonate = 3-dehydroquinate + phosphate [RHEA:21968]
Step 3 of 7: 3-dehydroquinate dehydratase (EC 4.2.1.10). Genes: aroQ (SAMN05444959_11753, A0A239Q189)
  3-dehydroquinate = 3-dehydroshikimate + H2O [RHEA:21096]
Step 4 of 7: shikimate dehydrogenase (NADP(+)) (EC 1.1.1.25). Genes: aroE (SAMN05444959_10964, A0A239PY83)
  shikimate + NADP(+) = 3-dehydroshikimate + NADPH + H(+) [RHEA:17737]
Step 5 of 7: shikimate kinase (EC 2.7.1.71). Genes: aroK (SAMN05444959_108113, A0A239PXL3)
  shikimate + ATP = 3-phosphoshikimate + ADP + H(+) [RHEA:13121]
Step 6 of 7: 3-phosphoshikimate 1-carboxyvinyltransferase (EC 2.5.1.19). Genes: aroA (SAMN05444959_10898, A0A239PWI1)
  3-phosphoshikimate + phosphoenolpyruvate = 5-O-(1-carboxyvinyl)-3-phosphoshikimate + phosphate [RHEA:21256]
Step 7 of 7: chorismate synthase (EC 4.2.3.5). Genes: aroC (SAMN05444959_10159, A0A239PMA3)
  5-O-(1-carboxyvinyl)-3-phosphoshikimate = chorismate + phosphate [RHEA:21020]
